# Predicted complex CAMKK1-DMRTB1-LYPLA1-TRIM11
Organism: Homo sapiens
Complex Portal accession: CPX-16831

Components:
1. LYPLA1 (Acyl-protein thioesterase 1, UniProt O75608)
2. CAMKK1 (Calcium/calmodulin-dependent protein kinase kinase 1, UniProt Q8N5S9)
3. TRIM11 (E3 ubiquitin-protein ligase TRIM11, UniProt Q96F44)
4. DMRTB1 (Doublesex- and mab-3-related transcription factor B1, UniProt Q96MA1)

hu.MAP: huMAP3_06284.1
Evidence: machine learning method evidence used in automatic assertion (ECO:0008004)